Adenosylcobalamin biosynthesis in Flammeovirga aprica JL-4

Class: Cofactor biosynthesis. Proteins placed by automatic annotation (unreviewed entries).

Sub-pathway: cob(II)yrinate a,c-diamide from sirohydrochlorin (anaerobic route)
Step 6 of 10: cobalt-precorrin-5B (C(1))-methyltransferase (EC 2.1.1.195). Genes: cbiD (HHU12_16500, A0A7X9XAE5)
  Co-precorrin-5B + S-adenosyl-L-methionine = Co-precorrin-6A + S-adenosyl-L-homocysteine [RHEA:26285]
Step 10 of 10: cobyrinate a,c-diamide synthase (glutamine-hydrolyzing) (EC 6.3.5.11). Genes: cbiA (HHU12_16520, A0A7X9XAF8)
  cob(II)yrinate + 2 L-glutamine + 2 ATP + 2 H2O = cob(II)yrinate a,c diamide + 2 L-glutamate + 2 ADP + 2 phosphate + 2 H(+) [RHEA:26289]

Sub-pathway: adenosylcobalamin from cob(II)yrinate a,c-diamide
Step 2 of 7: corrinoid adenosyltransferase (EC 2.5.1.17). Genes: HHU12_16525 (A0A7X9RVP6), HHU12_20760 (A0A7X9RXI7)
  2 cob(II)alamin + reduced [electron-transfer flavoprotein] + 2 ATP = 2 adenosylcob(III)alamin + 2 triphosphate + oxidized [electron-transfer flavoprotein] + 3 H(+) [RHEA:28671]
  2 cob(II)yrinate a,c diamide + reduced [electron-transfer flavoprotein] + 2 ATP = 2 adenosylcob(III)yrinate a,c-diamide + 2 triphosphate + oxidized [electron-transfer flavoprotein] + 3 H(+) [RHEA:11528]
Step 5 of 7: adenosylcobinamide-phosphate guanylyltransferase (EC 2.7.7.62); adenosylcobinamide kinase (EC 2.7.1.156). Genes: cobU (HHU12_16515, A0A7X9XAG7)
  adenosylcob(III)inamide phosphate + GTP + H(+) = adenosylcob(III)inamide-GDP + diphosphate [RHEA:22712]
  adenosylcob(III)inamide + GTP = adenosylcob(III)inamide phosphate + GDP + H(+) [RHEA:15765]
  adenosylcob(III)inamide + ATP = adenosylcob(III)inamide phosphate + ADP + H(+) [RHEA:15769]
Step 7 of 7: adenosylcobinamide-GDP ribazoletransferase (EC 2.7.8.26). Genes: cobS (HHU12_31040, A0A7X9S113)
  alpha-ribazole 5'-phosphate + adenosylcob(III)inamide-GDP = adenosylcob(III)alamin 5'-phosphate + GMP + H(+) [RHEA:23560]
  alpha-ribazole + adenosylcob(III)inamide-GDP = adenosylcob(III)alamin + GMP + H(+) [RHEA:16049]

Not placed at a step:
Other members. Genes: cobJ (HHU12_16480, A0A7X9RVM9), cobD (HHU12_16450, A0A7X9RVP2), cobI (HHU12_16475, A0A7X9RVP4), cbiE (HHU12_16485, A0A7X9RVP5), cobM (HHU12_16490, A0A7X9RVR5), cobK (HHU12_16495, A0A7X9RVU8), cobQ (HHU12_16440, A0A7X9XAG2)
